Organism: Carpinus fangiana
Source: MapMan bin assignment (PLAZA 5.0)

Plastid (23):
Cfa005576, Cfa005114, Cfa016358, Cfa014126, Cfa021524, Cfa016881, Cfa017090, Cfa012222, Cfa015985, Cfa008917, Cfa016602, Cfa007923, Cfa016284, Cfa013303, Cfa021434, Cfa019577, Cfa020268, Cfa018656, Cfa016285, Cfa021516, Cfa006136, Cfa013909, Cfa010017

Mitochondrion and peroxisome (13):
Cfa016698, Cfa023814, Cfa009839, Cfa013012, Cfa004837, Cfa004188, Cfa016647, Cfa008364, Cfa021376, Cfa024119, Cfa008164, Cfa018433, Cfa009991

MapMan bin: Cell cycle organisation > organelle division
Identifier: 13.6
Parent bin: Cell cycle organisation
Child terms with annotated genes: Cell cycle organisation > organelle division > plastid division (23); Cell cycle organisation > organelle division > mitochondrion and peroxisome division (13)
